Organism: Solanum tuberosum
Source: PlantRegMap
Method: promoter motif matches that lie in conserved elements or pass the FunTFBS conservation filter

Targets with a functional binding site (FunTFBS) (34):
PGSC0003DMG400000010, PGSC0003DMG400000157, PGSC0003DMG400000608, PGSC0003DMG400001084, PGSC0003DMG400001620, PGSC0003DMG400001856, PGSC0003DMG400002388, PGSC0003DMG400002483, PGSC0003DMG400002732, PGSC0003DMG400004062, PGSC0003DMG400004176, PGSC0003DMG400008402, PGSC0003DMG400009153, PGSC0003DMG400009163, PGSC0003DMG400009957, PGSC0003DMG400011581, PGSC0003DMG400013523, PGSC0003DMG400016709, PGSC0003DMG400018180, PGSC0003DMG400020630, PGSC0003DMG400023931, PGSC0003DMG400025183, PGSC0003DMG400026216, PGSC0003DMG400027944, PGSC0003DMG400028005,
PGSC0003DMG400029754, PGSC0003DMG400034440, PGSC0003DMG400035391, PGSC0003DMG400035581, PGSC0003DMG400044032, PGSC0003DMG400044937, PGSC0003DMG400046584, PGSC0003DMG401016434, PGSC0003DMG401031484

Targets with a motif in a conserved element (112):
PGSC0003DMG400000133, PGSC0003DMG400000738, PGSC0003DMG400000991, PGSC0003DMG400001042, PGSC0003DMG400001215, PGSC0003DMG400001348, PGSC0003DMG400001689, PGSC0003DMG400001977, PGSC0003DMG400002001, PGSC0003DMG400002234, PGSC0003DMG400003248, PGSC0003DMG400003727, PGSC0003DMG400003860, PGSC0003DMG400004256, PGSC0003DMG400004571, PGSC0003DMG400004643, PGSC0003DMG400004935, PGSC0003DMG400005105, PGSC0003DMG400005846, PGSC0003DMG400005971, PGSC0003DMG400006108, PGSC0003DMG400006329, PGSC0003DMG400007090, PGSC0003DMG400007821, PGSC0003DMG400008208,
PGSC0003DMG400008788, PGSC0003DMG400008853, PGSC0003DMG400009240, PGSC0003DMG400009936, PGSC0003DMG400009964, PGSC0003DMG400011089, PGSC0003DMG400011234, PGSC0003DMG400011248, PGSC0003DMG400011469, PGSC0003DMG400011583, PGSC0003DMG400012458, PGSC0003DMG400012496, PGSC0003DMG400012601, PGSC0003DMG400012782, PGSC0003DMG400013055, PGSC0003DMG400013903, PGSC0003DMG400014137, PGSC0003DMG400014215, PGSC0003DMG400014220, PGSC0003DMG400014323, PGSC0003DMG400014801, PGSC0003DMG400015186, PGSC0003DMG400015200, PGSC0003DMG400015284, PGSC0003DMG400015479,
PGSC0003DMG400015711, PGSC0003DMG400015874, PGSC0003DMG400016239, PGSC0003DMG400016242, PGSC0003DMG400016715, PGSC0003DMG400016956, PGSC0003DMG400017722, PGSC0003DMG400018349, PGSC0003DMG400019116, PGSC0003DMG400019637, PGSC0003DMG400019671, PGSC0003DMG400019832, PGSC0003DMG400020190, PGSC0003DMG400020508, PGSC0003DMG400020817, PGSC0003DMG400021602, PGSC0003DMG400021956, PGSC0003DMG400022213, PGSC0003DMG400022550, PGSC0003DMG400022992, PGSC0003DMG400023766, PGSC0003DMG400023876, PGSC0003DMG400024120, PGSC0003DMG400024901, PGSC0003DMG400025296,
PGSC0003DMG400026140, PGSC0003DMG400026335, PGSC0003DMG400026516, PGSC0003DMG400026759, PGSC0003DMG400027426, PGSC0003DMG400028137, PGSC0003DMG400029325, PGSC0003DMG400030308, PGSC0003DMG400030425, PGSC0003DMG400030703, PGSC0003DMG400031345, PGSC0003DMG400031371, PGSC0003DMG400031373, PGSC0003DMG400031460, PGSC0003DMG400031780, PGSC0003DMG400035240, PGSC0003DMG400036782, PGSC0003DMG400038055, PGSC0003DMG400038556, PGSC0003DMG400042313, PGSC0003DMG400043645, PGSC0003DMG400044295, PGSC0003DMG400045197, PGSC0003DMG400046756, PGSC0003DMG400046968,
PGSC0003DMG400046993, PGSC0003DMG401006035, PGSC0003DMG401011945, PGSC0003DMG401017622, PGSC0003DMG401017657, PGSC0003DMG401029595, PGSC0003DMG402002623, PGSC0003DMG402004944, PGSC0003DMG402018519, PGSC0003DMG402023772, PGSC0003DMG403022314, STCESA3

Regulon: PGSC0003DMG400025282 targets
